Amino Acid Metabolism in Listeria weihenstephanensis FSL R9 0317
Subsystem of EMBL GEMs Listeria weihenstephanensis FSL R9 0317, a genome-scale metabolic model of Listeria weihenstephanensis FSL R9 0317. It holds 3 reactions and 5 genes.
The model file names no subsystems; reactions are grouped by the subsystem or pathway that their identifiers have in BiGG, VMH, KEGG or MetaCyc, so a group may be only a fragment of its pathway.

1. L-alanine dehydrogenase (ALAD_L), EC 1.4.1.1
   L-Alanine + H2O + NAD+ => H+ + NADH + Ammonium + Pyruvate  (cytosol)
   Genes: WP_036059037.1 or WP_036061640.1 or WP_036063095.1

2. Pyridoxal-5-phosphate synthase (PLPS)
   Glyceraldehyde 3-phosphate + L-Glutamine + Alpha-D-Ribose 5-phosphate => L-Glutamate + H+ + 3 H2O + Phosphate + Pyridoxal 5'-phosphate  (cytosol)

3. Ornithine transacetylase (ORNTAC), EC 2.3.1.35
   N2-Acetyl-L-ornithine + L-Glutamate <=> N-Acetyl-L-glutamate + Ornithine  (cytosol)
   Genes: WP_036061598.1 or WP_036062237.1